Prostaglandin biosynthesis in Paramuricea clavata

Class: Lipid metabolism. Proteins placed by automatic annotation (unreviewed entries).

Member: prostaglandin-E synthase (EC 5.3.99.3). Genes: PACLA_8A082614 (A0A7D9ECD8)
  prostaglandin H2 = prostaglandin E2 [RHEA:12893]
  prostaglandin H2 = (12S)-hydroxy-(5Z,8E,10E)-heptadecatrienoate + malonaldehyde [RHEA:48644]
